Organism: Oryza brachyantha
Source: MapMan bin assignment (PLAZA 5.0)

Genes assigned to this bin (1):
- LOC102721873 (thioredoxin domain-containing protein PLP3A-like)

MapMan bin: Cytoskeleton organisation > microtubular network > microtubule Tubulin heterodimer formation > CCT-interacting tubulin folding cofactor (PLP3)
Identifier: 20.1.2.3
Parent bin: Cytoskeleton organisation > microtubular network > microtubule Tubulin heterodimer formation
